Organism: Chenopodium quinoa
Source: MapMan bin assignment (PLAZA 5.0)

Genes assigned to this bin (5):
AUR62034113, LOC110682659, LOC110706356, LOC110711641, LOC110714878

MapMan bin: Solute transport > carrier-mediated transport > MFS superfamily > DHA-1 family > metal chelator transporter (ZIF/TOM)
Identifier: 24.2.2.2.1
Parent bin: Solute transport > carrier-mediated transport > MFS superfamily > DHA-1 family
